Organism: Leptospira weilii str. UI 13098. Proteins placed by automatic annotation (unreviewed entries).

Sub-pathway: XMP from IMP
Step 1 of 1: IMP dehydrogenase (EC 1.1.1.205). Genes: guaB (LEP1GSC108_3151, M6QFI0)
  IMP + NAD(+) + H2O = XMP + NADH + H(+) [RHEA:11708]

Pathway: XMP biosynthesis via de novo pathway (purine metabolism) in Leptospira weilii str. UI 13098.
